A KEGG organism pathway
Organism: Caproicibacterium argilliputei (Prokaryotes > Bacteria > Clostridia > Caproicibacterium)
Projected from a reference pathway through KEGG orthologs, so not all of it need apply to this organism.
Only part of this genome's gene assignments is listed here.

## Reactions
Propanoyl-CoA <=> Propenoyl-CoA. Electron-transferring flavoprotein + Propanoyl-CoA <=> Reduced electron-transferring flavoprotein + Propenoyl-CoA (R04432, EC 1.3.8.1). Catalysed by butyryl-CoA dehydrogenase: PXC00_01415, PXC00_04680.
beta-Alanine <=> 3-Oxopropanoate. beta-Alanine + 2-Oxoglutarate <=> 3-Oxopropanoate + L-Glutamate (R00908, EC 2.6.1.19). Catalysed by 4-aminobutyrate aminotransferase / (S)-3-amino-2-methylpropionate transaminase / 5-aminovalerate transaminase: PXC00_04560.

This pathway is beta-Alanine metabolism - Caproicibacterium argilliputei.
KEGG pathway carl00410
Class: Metabolism > Metabolism of other amino acids
